# Fatty acid biosynthesis - Thermus thermophilus HB27
KEGG pathway tth00061
Organism: Thermus thermophilus HB27 (Prokaryotes > Bacteria > Deinococcota > Thermus)
The steps and any description are KEGG's general ones. This genome's genes are matched to them by orthology.
Class: Metabolism > Lipid metabolism

Fatty acid biosynthesis, elongation (module M00083, complete in this genome):
1. Acetyl-[acyl-carrier protein] + Malonyl-[acyl-carrier protein] => Acetoacetyl-[acp]. Acetyl-[acyl-carrier protein] + Malonyl-[acyl-carrier protein] <=> Acetoacetyl-[acp] + CO2 + Acyl-carrier protein (R04355, EC 2.3.1.179). Catalysed by 3-oxoacyl-[acyl-carrier-protein] synthase II: TT_C0045.
2. Acetoacetyl-[acp] <=> (3R)-3-Hydroxybutanoyl-[acyl-carrier protein]. (3R)-3-Hydroxybutanoyl-[acyl-carrier protein] + NADP+ <=> Acetoacetyl-[acp] + NADPH + H+ (R04533, EC 1.1.1.100). Catalysed by 3-oxoacyl-[acyl-carrier protein] reductase: TT_C0047, TT_C0092, TT_C0394.
3. (3R)-3-Hydroxybutanoyl-[acyl-carrier protein] <=> But-2-enoyl-[acyl-carrier protein]. (3R)-3-Hydroxybutanoyl-[acyl-carrier protein] <=> But-2-enoyl-[acyl-carrier protein] + H2O (R04428, EC 4.2.1.59). Catalysed by 3-hydroxyacyl-[acyl-carrier-protein] dehydratase: TT_C1463.
4. But-2-enoyl-[acyl-carrier protein] <=> Butyryl-[acp]. Butyryl-[acp] + NAD+ <=> But-2-enoyl-[acyl-carrier protein] + NADH + H+ (R04429, EC 1.3.1.9). Catalysed by enoyl-[acyl-carrier protein] reductase I: fabL (TT_C1678). Alternatively: Butyryl-[acp] + NADP+ <=> But-2-enoyl-[acyl-carrier protein] + NADPH + H+ (R04430, EC 1.3.1.10). Catalysed by enoyl-[acyl-carrier protein] reductase I: fabL.
5. Butyryl-[acp] + Malonyl-[acyl-carrier protein] => 3-Oxohexanoyl-[acp]. Butyryl-[acp] + Malonyl-[acyl-carrier protein] <=> 3-Oxohexanoyl-[acp] + CO2 + Acyl-carrier protein (R04952, EC 2.3.1.179). Catalysed by 3-oxoacyl-[acyl-carrier-protein] synthase II: TT_C0045.
6. 3-Oxohexanoyl-[acp] <=> (3R)-3-Hydroxyhexanoyl-[acyl-carrier protein]. (3R)-3-Hydroxyhexanoyl-[acyl-carrier protein] + NADP+ <=> 3-Oxohexanoyl-[acp] + NADPH + H+ (R04953, EC 1.1.1.100). Catalysed by 3-oxoacyl-[acyl-carrier protein] reductase: TT_C0047, TT_C0092, TT_C0394.
7. (3R)-3-Hydroxyhexanoyl-[acyl-carrier protein] <=> trans-Hex-2-enoyl-[acp]. (3R)-3-Hydroxyhexanoyl-[acyl-carrier protein] <=> trans-Hex-2-enoyl-[acp] + H2O (R04954, EC 4.2.1.59). Catalysed by 3-hydroxyacyl-[acyl-carrier-protein] dehydratase: TT_C1463.
8. trans-Hex-2-enoyl-[acp] <=> Hexanoyl-[acp]. Hexanoyl-[acp] + NAD+ <=> trans-Hex-2-enoyl-[acp] + NADH + H+ (R04955, EC 1.3.1.9). Catalysed by enoyl-[acyl-carrier protein] reductase I: fabL. Alternatively: Hexanoyl-[acp] + NADP+ <=> trans-Hex-2-enoyl-[acp] + NADPH + H+ (R04956, EC 1.3.1.10). Catalysed by enoyl-[acyl-carrier protein] reductase I: fabL.
9. Hexanoyl-[acp] + Malonyl-[acyl-carrier protein] => 3-Oxooctanoyl-[acp]. Hexanoyl-[acp] + Malonyl-[acyl-carrier protein] <=> 3-Oxooctanoyl-[acp] + CO2 + Acyl-carrier protein (R04957, EC 2.3.1.179). Catalysed by 3-oxoacyl-[acyl-carrier-protein] synthase II: TT_C0045.
10. 3-Oxooctanoyl-[acp] <=> (3R)-3-Hydroxyoctanoyl-[acyl-carrier protein]. (3R)-3-Hydroxyoctanoyl-[acyl-carrier protein] + NADP+ <=> 3-Oxooctanoyl-[acp] + NADPH + H+ (R04536, EC 1.1.1.100). Catalysed by 3-oxoacyl-[acyl-carrier protein] reductase: TT_C0047, TT_C0092, TT_C0394.
11. (3R)-3-Hydroxyoctanoyl-[acyl-carrier protein] <=> trans-Oct-2-enoyl-[acp]. (3R)-3-Hydroxyoctanoyl-[acyl-carrier protein] <=> trans-Oct-2-enoyl-[acp] + H2O (R04537, EC 4.2.1.59). Catalysed by 3-hydroxyacyl-[acyl-carrier-protein] dehydratase: TT_C1463.
12. trans-Oct-2-enoyl-[acp] <=> Octanoyl-[acp]. Octanoyl-[acp] + NAD+ <=> trans-Oct-2-enoyl-[acp] + NADH + H+ (R04958, EC 1.3.1.9). Catalysed by enoyl-[acyl-carrier protein] reductase I: fabL. Alternatively: Octanoyl-[acp] + NADP+ <=> trans-Oct-2-enoyl-[acp] + NADPH + H+ (R04959, EC 1.3.1.10). Catalysed by enoyl-[acyl-carrier protein] reductase I: fabL.
13. Octanoyl-[acp] + Malonyl-[acyl-carrier protein] => 3-Oxodecanoyl-[acp]. Octanoyl-[acp] + Malonyl-[acyl-carrier protein] <=> 3-Oxodecanoyl-[acp] + CO2 + Acyl-carrier protein (R04960, EC 2.3.1.179). Catalysed by 3-oxoacyl-[acyl-carrier-protein] synthase II: TT_C0045.
14. 3-Oxodecanoyl-[acp] <=> (3R)-3-Hydroxydecanoyl-[acyl-carrier protein]. (3R)-3-Hydroxydecanoyl-[acyl-carrier protein] + NADP+ <=> 3-Oxodecanoyl-[acp] + NADPH (R04534, EC 1.1.1.100). Catalysed by 3-oxoacyl-[acyl-carrier protein] reductase: TT_C0047, TT_C0092, TT_C0394.
15. (3R)-3-Hydroxydecanoyl-[acyl-carrier protein] <=> trans-Dec-2-enoyl-[acp]. (3R)-3-Hydroxydecanoyl-[acyl-carrier protein] <=> trans-Dec-2-enoyl-[acp] + H2O (R04535, EC 4.2.1.59). Catalysed by 3-hydroxyacyl-[acyl-carrier-protein] dehydratase: TT_C1463.
16. trans-Dec-2-enoyl-[acp] <=> Decanoyl-[acp]. Decanoyl-[acp] + NAD+ <=> trans-Dec-2-enoyl-[acp] + NADH + H+ (R04961, EC 1.3.1.9). Catalysed by enoyl-[acyl-carrier protein] reductase I: fabL. Alternatively: Decanoyl-[acp] + NADP+ <=> trans-Dec-2-enoyl-[acp] + NADPH + H+ (R04962, EC 1.3.1.10). Catalysed by enoyl-[acyl-carrier protein] reductase I: fabL.
17. Decanoyl-[acp] + Malonyl-[acyl-carrier protein] => 3-Oxododecanoyl-[acp]. Decanoyl-[acp] + Malonyl-[acyl-carrier protein] <=> 3-Oxododecanoyl-[acp] + CO2 + Acyl-carrier protein (R04963, EC 2.3.1.179). Catalysed by 3-oxoacyl-[acyl-carrier-protein] synthase II: TT_C0045.
18. 3-Oxododecanoyl-[acp] <=> (3R)-3-Hydroxydodecanoyl-[acyl-carrier protein]. (3R)-3-Hydroxydodecanoyl-[acyl-carrier protein] + NADP+ <=> 3-Oxododecanoyl-[acp] + NADPH + H+ (R04964, EC 1.1.1.100). Catalysed by 3-oxoacyl-[acyl-carrier protein] reductase: TT_C0047, TT_C0092, TT_C0394.
19. (3R)-3-Hydroxydodecanoyl-[acyl-carrier protein] <=> trans-Dodec-2-enoyl-[acp]. (3R)-3-Hydroxydodecanoyl-[acyl-carrier protein] <=> trans-Dodec-2-enoyl-[acp] + H2O (R04965, EC 4.2.1.59). Catalysed by 3-hydroxyacyl-[acyl-carrier-protein] dehydratase: TT_C1463.
20. trans-Dodec-2-enoyl-[acp] <=> Dodecanoyl-[acyl-carrier protein]. Dodecanoyl-[acyl-carrier protein] + NAD+ <=> trans-Dodec-2-enoyl-[acp] + NADH + H+ (R04724, EC 1.3.1.9). Catalysed by enoyl-[acyl-carrier protein] reductase I: fabL. Alternatively: Dodecanoyl-[acyl-carrier protein] + NADP+ <=> trans-Dodec-2-enoyl-[acp] + NADPH + H+ (R04725, EC 1.3.1.10). Catalysed by enoyl-[acyl-carrier protein] reductase I: fabL.
21. Dodecanoyl-[acyl-carrier protein] + Malonyl-[acyl-carrier protein] => 3-Oxotetradecanoyl-[acp]. Dodecanoyl-[acyl-carrier protein] + Malonyl-[acyl-carrier protein] <=> 3-Oxotetradecanoyl-[acp] + CO2 + Acyl-carrier protein (R04726, EC 2.3.1.179). Catalysed by 3-oxoacyl-[acyl-carrier-protein] synthase II: TT_C0045.
22. 3-Oxotetradecanoyl-[acp] <=> (3R)-3-Hydroxytetradecanoyl-[acyl-carrier protein]. (3R)-3-Hydroxytetradecanoyl-[acyl-carrier protein] + NADP+ <=> 3-Oxotetradecanoyl-[acp] + NADPH + H+ (R04566, EC 1.1.1.100). Catalysed by 3-oxoacyl-[acyl-carrier protein] reductase: TT_C0047, TT_C0092, TT_C0394.
23. (3R)-3-Hydroxytetradecanoyl-[acyl-carrier protein] <=> trans-Tetradec-2-enoyl-[acp]. (3R)-3-Hydroxytetradecanoyl-[acyl-carrier protein] <=> trans-Tetradec-2-enoyl-[acp] + H2O (R04568, EC 4.2.1.59). Catalysed by 3-hydroxyacyl-[acyl-carrier-protein] dehydratase: TT_C1463.
24. trans-Tetradec-2-enoyl-[acp] <=> Tetradecanoyl-[acp]. Tetradecanoyl-[acp] + NAD+ <=> trans-Tetradec-2-enoyl-[acp] + NADH + H+ (R04966, EC 1.3.1.9). Catalysed by enoyl-[acyl-carrier protein] reductase I: fabL. Alternatively: Tetradecanoyl-[acp] + NADP+ <=> trans-Tetradec-2-enoyl-[acp] + NADPH + H+ (R04967, EC 1.3.1.10). Catalysed by enoyl-[acyl-carrier protein] reductase I: fabL.
25. Tetradecanoyl-[acp] + Malonyl-[acyl-carrier protein] => 3-Oxohexadecanoyl-[acp]. Tetradecanoyl-[acp] + Malonyl-[acyl-carrier protein] <=> 3-Oxohexadecanoyl-[acp] + CO2 + Acyl-carrier protein (R04968, EC 2.3.1.179). Catalysed by 3-oxoacyl-[acyl-carrier-protein] synthase II: TT_C0045.
26. 3-Oxohexadecanoyl-[acp] <=> (3R)-3-Hydroxypalmitoyl-[acyl-carrier protein]. (3R)-3-Hydroxypalmitoyl-[acyl-carrier protein] + NADP+ <=> 3-Oxohexadecanoyl-[acp] + NADPH + H+ (R04543, EC 1.1.1.100). Catalysed by 3-oxoacyl-[acyl-carrier protein] reductase: TT_C0047, TT_C0092, TT_C0394.
27. (3R)-3-Hydroxypalmitoyl-[acyl-carrier protein] <=> trans-Hexadec-2-enoyl-[acp]. (3R)-3-Hydroxypalmitoyl-[acyl-carrier protein] <=> trans-Hexadec-2-enoyl-[acp] + H2O (R04544, EC 4.2.1.59). Catalysed by 3-hydroxyacyl-[acyl-carrier-protein] dehydratase: TT_C1463.
28. trans-Hexadec-2-enoyl-[acp] <=> Hexadecanoyl-[acp]. Hexadecanoyl-[acp] + NAD+ <=> trans-Hexadec-2-enoyl-[acp] + NADH + H+ (R04969, EC 1.3.1.9). Catalysed by enoyl-[acyl-carrier protein] reductase I: fabL. Alternatively: Hexadecanoyl-[acp] + NADP+ <=> trans-Hexadec-2-enoyl-[acp] + NADPH + H+ (R04970, EC 1.3.1.10). Catalysed by enoyl-[acyl-carrier protein] reductase I: fabL.

Fatty acid biosynthesis, initiation (module M00082, complete in this genome):
1. Acetyl-CoA <=> Malonyl-CoA. ATP + Acetyl-CoA + HCO3- <=> ADP + Orthophosphate + Malonyl-CoA (R00742, EC 6.4.1.2). Catalysed by acetyl-CoA carboxylase, biotin carboxylase subunit: TT_C0758; acetyl-CoA carboxylase carboxyl transferase subunit alpha: TT_C1408; acetyl-CoA carboxylase carboxyl transferase subunit beta: TT_C1409; acetyl-CoA carboxylase biotin carboxyl carrier protein: TT_C0759.
2. Malonyl-CoA => Malonyl-[acyl-carrier protein]. Malonyl-CoA + Acyl-carrier protein <=> CoA + Malonyl-[acyl-carrier protein] (R01626, EC 2.3.1.39). Catalysed by [acyl-carrier-protein] S-malonyltransferase: TT_C0048.
3. From the substrate of step 1: Acetyl-CoA => Acetyl-[acyl-carrier protein]. Reaction R01624. No gene is listed for this step.
4. Acetyl-[acyl-carrier protein] + Malonyl-[acyl-carrier protein] => Acetoacetyl-[acp]. Reaction R04355 (TT_C0045), as in step 1 of module M00083.
- Alternative to steps 3-4: Acetyl-CoA + Malonyl-[acyl-carrier protein] => Acetoacetyl-[acp]. Acetyl-CoA + Malonyl-[acyl-carrier protein] <=> Acetoacetyl-[acp] + CoA + CO2 (R10707, EC 2.3.1.180). Catalysed by 3-oxoacyl-[acyl-carrier-protein] synthase III: TT_C0049, TT_C0343.

Further reactions:
- Hexadecanoic acid => Palmitoyl-CoA. ATP + Hexadecanoic acid + CoA <=> AMP + Palmitoyl-CoA + Diphosphate (R01280, EC 6.2.1.3). Catalysed by long-chain-fatty-acid---CoA ligase: TT_C0079, TT_C0217, TT_C1065, TT_C1099.
- Acyl-[acyl-carrier protein] + Malonyl-[acyl-carrier protein] => 3-Oxoacyl-[acyl-carrier protein]. Acyl-[acyl-carrier protein] + Malonyl-[acyl-carrier protein] <=> 3-Oxoacyl-[acyl-carrier protein] + CO2 + Acyl-carrier protein (R02768, EC 2.3.1.179). Catalysed by 3-oxoacyl-[acyl-carrier-protein] synthase II: TT_C0045.
- 3-Oxoacyl-[acyl-carrier protein] <=> (3R)-3-Hydroxyacyl-[acyl-carrier protein]. (3R)-3-Hydroxyacyl-[acyl-carrier protein] + NADP+ <=> 3-Oxoacyl-[acyl-carrier protein] + NADPH + H+ (R02767, EC 1.1.1.100). Catalysed by 3-oxoacyl-[acyl-carrier protein] reductase: TT_C0047, TT_C0092, TT_C0394.
- (3R)-3-Hydroxyacyl-[acyl-carrier protein] <=> trans-2,3-Dehydroacyl-[acyl-carrier protein]. (3R)-3-Hydroxyacyl-[acyl-carrier protein] <=> trans-2,3-Dehydroacyl-[acyl-carrier protein] + H2O (R10208, EC 4.2.1.59). Catalysed by 3-hydroxyacyl-[acyl-carrier-protein] dehydratase: TT_C1463.
- trans-2,3-Dehydroacyl-[acyl-carrier protein] <=> Acyl-[acyl-carrier protein]. Acyl-[acyl-carrier protein] + NAD+ <=> trans-2,3-Dehydroacyl-[acyl-carrier protein] + NADH + H+ (R01403, EC 1.3.1.9). Catalysed by enoyl-[acyl-carrier protein] reductase I: fabL.
- trans-2,3-Dehydroacyl-[acyl-carrier protein] <=> Acyl-[acyl-carrier protein]. Acyl-[acyl-carrier protein] + NADP+ <=> trans-2,3-Dehydroacyl-[acyl-carrier protein] + NADPH + H+ (R01404, EC 1.3.1.10). Catalysed by enoyl-[acyl-carrier protein] reductase I: fabL.
- Hexadecanoyl-[acp] + Malonyl-[acyl-carrier protein] => 3-Oxostearoyl-[acp]. Hexadecanoyl-[acp] + Malonyl-[acyl-carrier protein] <=> 3-Oxostearoyl-[acp] + Acyl-carrier protein + CO2 (R07762, EC 2.3.1.179). Catalysed by 3-oxoacyl-[acyl-carrier-protein] synthase II: TT_C0045.
- 3-Oxostearoyl-[acp] <=> (3R)-3-Hydroxyoctadecanoyl-[acyl-carrier protein]. 3-Oxostearoyl-[acp] + NADPH + H+ <=> (3R)-3-Hydroxyoctadecanoyl-[acyl-carrier protein] + NADP+ (R07763, EC 1.1.1.100). Catalysed by 3-oxoacyl-[acyl-carrier protein] reductase: TT_C0047, TT_C0092, TT_C0394.
- (3R)-3-Hydroxyoctadecanoyl-[acyl-carrier protein] <=> (2E)-Octadecenoyl-[acp]. (3R)-3-Hydroxyoctadecanoyl-[acyl-carrier protein] <=> (2E)-Octadecenoyl-[acp] + H2O (R07764, EC 2.3.1.-, 4.2.1.-). Catalysed by 3-hydroxyacyl-[acyl-carrier-protein] dehydratase: TT_C1463.
- (2E)-Octadecenoyl-[acp] <=> Octadecanoyl-[acyl-carrier protein]. (2E)-Octadecenoyl-[acp] + NADH + H+ <=> Octadecanoyl-[acyl-carrier protein] + NAD+ (R07765, EC 1.3.1.9). Catalysed by enoyl-[acyl-carrier protein] reductase I: fabL.
- Long-chain fatty acid => Long-chain acyl-CoA. ATP + Long-chain fatty acid + CoA <=> AMP + Diphosphate + Long-chain acyl-CoA (R00390, EC 6.2.1.3). Catalysed by long-chain-fatty-acid---CoA ligase: TT_C0079, TT_C0217, TT_C1065, TT_C1099.

Other genes on the map:
- TT_C0046: acyl carrier protein [K02078]

Modules complete in this genome:
- beta-Oxidation, acyl-CoA synthesis (M00086)
- Fatty acid biosynthesis, initiation (M00082)
- Fatty acid biosynthesis, elongation (M00083)
